A KEGG organism pathway
Organism: Burkholderia anthina (Prokaryotes > Bacteria > Betaproteobacteria > Burkholderia)
Projected from a reference pathway through KEGG orthologs, so not all of it need apply to this organism.
Only part of this genome's gene assignments is listed here.

Reaction sequence 1:
(1) Cyclohexane-1-carboxylate => Cyclohexane-1-carbonyl-CoA. Cyclohexane-1-carboxylate + CoA + ATP <=> Cyclohexane-1-carbonyl-CoA + AMP + Diphosphate (R05620, EC 6.2.1.-). Catalysed by cyclohexanecarboxylate-CoA ligase: aliA (JFN94_18820).
(2) Cyclohexane-1-carbonyl-CoA => Cyclohex-1-ene-1-carbonyl-CoA. Cyclohexane-1-carbonyl-CoA + Acceptor <=> Cyclohex-1-ene-1-carbonyl-CoA + Reduced acceptor (R05619, EC 1.3.-.-). Catalysed by cyclohexanecarboxyl-CoA dehydrogenase: aliB (JFN94_18815).
(3) Cyclohex-1-ene-1-carbonyl-CoA => 2-Hydroxycyclohexane-1-carbonyl-CoA. Cyclohex-1-ene-1-carbonyl-CoA + H2O <=> 2-Hydroxycyclohexane-1-carbonyl-CoA (R05600, EC 4.2.1.-). Catalysed by cyclohex-1-ene-1-carboxyl-CoA hydratase: JFN94_18825.
(4) 2-Hydroxycyclohexane-1-carbonyl-CoA => 2-Oxocyclohexane-1-carbonyl-CoA. 2-Hydroxycyclohexane-1-carbonyl-CoA + NAD+ <=> 2-Oxocyclohexane-1-carbonyl-CoA + NADH + H+ (R05582, EC 1.1.1.-). Catalysed by 2-hydroxycyclohexanecarboxyl-CoA dehydrogenase: badH (JFN94_18805).
(5) 2-Oxocyclohexane-1-carbonyl-CoA => Pimeloyl-CoA. 2-Oxocyclohexane-1-carbonyl-CoA + H2O <=> Pimeloyl-CoA (R05592, EC 3.1.2.-). Catalysed by 2-ketocyclohexanecarboxyl-CoA hydrolase: badI (JFN94_18810).

Reaction sequence 2 (genes listed for only part of it):
(1) Catechol => cis,cis-Muconate. Catechol + Oxygen <=> cis,cis-Muconate (R00817, EC 1.13.11.1). Catalysed by catechol 1,2-dioxygenase: catA (JFN94_21540).
(2) cis,cis-Muconate <=> (S)-5-Oxo-2,5-dihydrofuran-2-acetate. Reaction R06989.
(3) (S)-5-Oxo-2,5-dihydrofuran-2-acetate <=> 2-Oxo-2,3-dihydrofuran-5-acetate (R06990, EC 5.3.3.4). Catalysed by muconolactone D-isomerase: catC (JFN94_21535).
(4) 2-Oxo-2,3-dihydrofuran-5-acetate => 3-Oxoadipate. 2-Oxo-2,3-dihydrofuran-5-acetate + H2O <=> 3-Oxoadipate (R02991, EC 3.1.1.24). Catalysed by 3-oxoadipate enol-lactonase: pcaD (JFN94_18520).

Further reactions:
* Cyclohexane-1-carboxylate => trans-4-Hydroxycyclohexanecarboxylate. Cyclohexane-1-carboxylate + 2 Reduced ferredoxin + Oxygen + 2 H+ <=> trans-4-Hydroxycyclohexanecarboxylate + 2 Oxidized ferredoxin + H2O (R13327, EC 1.14.15.40). Catalysed by 3-phenylpropionate/trans-cinnamate dioxygenase ferredoxin reductase component: JFN94_26740; ferredoxin, 2Fe-2S: fdx (JFN94_10785).
* 2-Hydroxy-2,4-pentadienoate => 4-Hydroxy-2-oxopentanoate. 2-Hydroxy-2,4-pentadienoate + H2O <=> 4-Hydroxy-2-oxopentanoate (R02601, EC 4.2.1.80). Catalysed by 2-keto-4-pentenoate hydratase: JFN94_26790; 2-oxopent-4-enoate/cis-2-oxohex-4-enoate hydratase: dmpE (JFN94_19125), dmpE (JFN94_25650).
* 4-Hydroxy-2-oxopentanoate => Acetaldehyde + Pyruvate. Acetaldehyde + Pyruvate <=> 4-Hydroxy-2-oxopentanoate (R00750, EC 4.1.3.39). Catalysed by 4-hydroxy 2-oxovalerate aldolase: dmpG (JFN94_18715), dmpG (JFN94_26780); 4-hydroxy-2-oxovalerate/4-hydroxy-2-oxohexanoate aldolase: dmpG (JFN94_19135), dmpG (JFN94_25660).
* Acetaldehyde <=> Acetyl-CoA. Acetaldehyde + CoA + NAD+ <=> Acetyl-CoA + NADH + H+ (R00228, EC 1.2.1.10). Catalysed by acetaldehyde/propanal dehydrogenase: JFN94_19130, JFN94_25655.
* 2-Hydroxymuconate semialdehyde => 2-Hydroxymuconate. 2-Hydroxymuconate semialdehyde + NAD+ + H2O <=> 2-Hydroxymuconate + NADH + H+ (R02762, EC 1.2.1.85). Catalysed by aminomuconate-semialdehyde/2-hydroxymuconate-6-semialdehyde dehydrogenase: JFN94_19120.
* 2-Hydroxymuconate <=> gamma-Oxalocrotonate (R03966, EC 5.3.2.6). Catalysed by 4-oxalocrotonate tautomerase: JFN94_19145, JFN94_22030, JFN94_27285.
* gamma-Oxalocrotonate => 2-Hydroxy-2,4-pentadienoate. gamma-Oxalocrotonate <=> 2-Hydroxy-2,4-pentadienoate + CO2 (R02602, EC 4.1.1.77). Catalysed by 2-oxo-3-hexenedioate decarboxylase: dmpH (JFN94_19140).
* 2-Maleylacetate => 3-Oxoadipate. 3-Oxoadipate + NAD+ <=> 2-Maleylacetate + NADH + H+ (R02988, EC 1.3.1.32). Catalysed by maleylacetate reductase: JFN94_19950, JFN94_21715.
* 3-Oxoadipate => 3-Oxoadipyl-CoA. Succinyl-CoA + 3-Oxoadipate <=> Succinate + 3-Oxoadipyl-CoA (R02990, EC 2.8.3.6). Catalysed by 3-oxoadipate CoA-transferase, alpha subunit: JFN94_18505.
* 3-Oxoadipyl-CoA => Succinyl-CoA + Acetyl-CoA. Succinyl-CoA + Acetyl-CoA <=> CoA + 3-Oxoadipyl-CoA (R00829, EC 2.3.1.16, 2.3.1.174). Catalysed by acetyl-CoA acyltransferase: JFN94_13945; 3-oxoadipyl-CoA thiolase: pcaF (JFN94_02405), pcaF (JFN94_17175).
* 2-Maleylacetate => 3-Oxoadipate. 3-Oxoadipate + NADP+ <=> 2-Maleylacetate + NADPH + H+ (R02989, EC 1.3.1.32). Catalysed by maleylacetate reductase: JFN94_19950, JFN94_21715.
* 3,4-Dihydroxybenzoate => 3-Carboxy-cis,cis-muconate. 3,4-Dihydroxybenzoate + Oxygen <=> 3-Carboxy-cis,cis-muconate (R01631, EC 1.13.11.3). Catalysed by protocatechuate 3,4-dioxygenase, alpha subunit: pcaG (JFN94_23680); protocatechuate 3,4-dioxygenase, beta subunit: pcaH (JFN94_23685).
* 3-Carboxy-cis,cis-muconate => 2-Carboxy-2,5-dihydro-5-oxofuran-2-acetate. 2-Carboxy-2,5-dihydro-5-oxofuran-2-acetate <=> 3-Carboxy-cis,cis-muconate (R03307, EC 5.5.1.2). Catalysed by 3-carboxy-cis,cis-muconate cycloisomerase: JFN94_18515.
* 2-Carboxy-2,5-dihydro-5-oxofuran-2-acetate <=> 2-Oxo-2,3-dihydrofuran-5-acetate. 2-Carboxy-2,5-dihydro-5-oxofuran-2-acetate <=> 2-Oxo-2,3-dihydrofuran-5-acetate + CO2 (R03470, EC 4.1.1.44). Catalysed by 4-carboxymuconolactone decarboxylase: JFN94_09275, pcaC (JFN94_18525), JFN94_20960, JFN94_23265, JFN94_29680.
* 4-Hydroxybenzoate <=> 3,4-Dihydroxybenzoate. 4-Hydroxybenzoate + Oxygen + NADPH + H+ <=> 3,4-Dihydroxybenzoate + NADP+ + H2O (R01298, EC 1.14.13.2). Catalysed by p-hydroxybenzoate 3-monooxygenase: pobA (JFN94_18500).
* 3-Oxopimeloyl-CoA => Glutaryl-CoA. 3-Oxopimeloyl-CoA + CoA <=> Glutaryl-CoA + Acetyl-CoA (R05586, EC 2.3.1.16). Catalysed by acetyl-CoA acyltransferase: JFN94_13945.
* Glutaryl-CoA => Crotonoyl-CoA. Glutaryl-CoA + Electron-transferring flavoprotein <=> Crotonoyl-CoA + Reduced electron-transferring flavoprotein + CO2 (R02488, EC 1.3.8.6). Catalysed by glutaryl-CoA dehydrogenase: JFN94_03830, JFN94_18835.
* Crotonoyl-CoA => (S)-3-Hydroxybutanoyl-CoA. (S)-3-Hydroxybutanoyl-CoA <=> Crotonoyl-CoA + H2O (R03026, EC 4.2.1.17). Catalysed by enoyl-CoA hydratase: JFN94_02415.
* (S)-3-Hydroxybutanoyl-CoA => Acetoacetyl-CoA. (S)-3-Hydroxybutanoyl-CoA + NADP+ <=> Acetoacetyl-CoA + NADPH + H+ (R01976, EC 1.1.1.157). Catalysed by 3-hydroxybutyryl-CoA dehydrogenase: JFN94_26545.
* Acetoacetyl-CoA => Acetyl-CoA. 2 Acetyl-CoA <=> CoA + Acetoacetyl-CoA (R00238, EC 2.3.1.16, 2.3.1.9). Catalysed by acetyl-CoA C-acetyltransferase: JFN94_09000, JFN94_09580, JFN94_14230, JFN94_25750, JFN94_25780; acetyl-CoA acyltransferase: JFN94_13945.
* 2,3-Dihydroxybenzoate => Catechol. 2,3-Dihydroxybenzoate <=> Catechol + CO2 (R00821, EC 4.1.1.46). Catalysed by 2,3-dihydroxybenzoate decarboxylase: JFN94_25190.

Name of this pathway: Benzoate degradation - Burkholderia anthina
KEGG pathway bann00362
Class: Metabolism > Xenobiotics biodegradation and metabolism

Modules complete in this genome:
* Benzoate degradation, cyclohexanecarboxylic acid =>pimeloyl-CoA (M00540)
* Catechol ortho-cleavage, catechol => 3-oxoadipate (M00568)
